Organism: Zunongwangia mangrovi. Proteins placed by automatic annotation (unreviewed entries).

Member: 3-hydroxyacyl-CoA dehydrogenase (EC 1.1.1.35). Genes: SAMN04487907_102308 (A0A1I1GK13)
  a (3S)-3-hydroxyacyl-CoA + NAD(+) = a 3-oxoacyl-CoA + NADH + H(+) [RHEA:22432]

Pathway: fatty acid beta-oxidation (lipid metabolism) in Zunongwangia mangrovi.
